Pathway: Sphingolipid metabolism - Encephalitozoon intestinalis
KEGG pathway ein00600
Organism: Encephalitozoon intestinalis (Eukaryotes > Fungi > Fungi incertae sedis > Microsporidia)
The steps and any description are KEGG's general ones. This genome's genes are matched to them by orthology.
Only part of this genome's gene assignments is listed here.
Class: Metabolism > Lipid metabolism

Reactions:
* Palmitoyl-CoA => 3-Dehydrosphinganine. Palmitoyl-CoA + L-Serine <=> 3-Dehydrosphinganine + CoA + CO2 (R01281, EC 2.3.1.50). Catalysed by serine palmitoyltransferase: Eint_020800, Eint_050750.
